RNA processing > organelle machinery > RNA modification > C-to-U RNA editing > PPR-type RNA editing factor activities > RNA editing factor (CRR22)
Salvia bowleyana, MapMan bin assignment (PLAZA 5.0)

Identifier: 16.11.3.3.4.45
Parent bin: RNA processing > organelle machinery > RNA modification > C-to-U RNA editing > PPR-type RNA editing factor activities

Genes assigned to this bin (1):
- SalBow5G3869
